Gluconeogenesis in Marine Group I thaumarchaeote SCGC AAA799-P11

Class: Carbohydrate biosynthesis. Proteins placed by automatic annotation (unreviewed entries).

Member: fructose-bisphosphatase (EC 3.1.3.11); fructose-bisphosphate aldolase (EC 4.1.2.13). Genes: fbp (AAA799P11_00721, A0A087S1B6)
  beta-D-fructose 1,6-bisphosphate + H2O = beta-D-fructose 6-phosphate + phosphate [RHEA:11064]
  beta-D-fructose 1,6-bisphosphate = D-glyceraldehyde 3-phosphate + dihydroxyacetone phosphate [RHEA:14729]
